Organism: Actinidia chinensis
Source: MapMan bin assignment (PLAZA 5.0)

Genes assigned to this bin (5):
Actinidia01267 Actinidia14746 Actinidia18158 Actinidia23382 Actinidia30030

MapMan bin: Protein modification > phosphorylation > CMGC protein kinase superfamily > protein kinase (RCK)
Identifier: 18.4.3.7
Parent bin: Protein modification > phosphorylation > CMGC protein kinase superfamily
